A KEGG organism pathway
Organism: Candidatus Nitrosopumilus sediminis (Prokaryotes > Archaea > Nitrososphaerota > Nitrosopumilus)
Genes are placed on KEGG's reference pathway by orthology. The organism may not use every step.

[Reactions]
- Ammonia => Hydroxylamine. Ammonia + Oxygen + Ubiquinol <=> Hydroxylamine + H2O + Ubiquinone (R00148, EC 1.14.99.39). Catalysed by methane/ammonia monooxygenase subunit B: NSED_08270; methane/ammonia monooxygenase subunit C: NSED_08265.
- Nitrite => Nitric oxide. Nitric oxide + H2O + Ferricytochrome c <=> Nitrite + Ferrocytochrome c + H+ (R00783, EC 1.7.2.1). Catalysed by nitrite reductase (NO-forming): NSED_00400, NSED_07060, NSED_06680.
- Nitrite => Nitric oxide. Nitric oxide + H2O + Oxidized azurin <=> Nitrite + Reduced azurin + H+ (R00785, EC 1.7.2.1). Catalysed by nitrite reductase (NO-forming): NSED_00400, NSED_07060, NSED_06680.
- Ammonia => L-Glutamine. ATP + L-Glutamate + Ammonia <=> ADP + Orthophosphate + L-Glutamine (R00253, EC 6.3.1.2). Catalysed by glutamine synthetase: NSED_09490, NSED_09585.
- L-Glutamate <=> Ammonia. L-Glutamate + NAD+ + H2O <=> 2-Oxoglutarate + Ammonia + NADH + H+ (R00243, EC 1.4.1.2). Catalysed by glutamate dehydrogenase: NSED_07270.

[Other genes on the map]
- NSED_08255: hypothetical protein [K10944; EC 1.14.18.3]

Name of this pathway: Nitrogen metabolism - Candidatus Nitrosopumilus sediminis
KEGG pathway nir00910
Class: Metabolism > Energy metabolism
